jasmonic acid biosynthesis

Organism: Spirodela polyrhiza
Source: SpirodelaCyc enzyme list, placed on PMN pathways by enzyme name (computationally predicted pathway/genome database)

Steps:
1. dioxygen + α-linolenate => 13(S)-HPOTE (EC 1.13.11.12; RXN-1321)
   enzyme: linolenate 13S-lipoxygenase, encoded by SPIPO0G0169900, SPIPO0G0030100, SPIPO28G0005200, SPIPO28G0005600, SPIPO28G0005700, SPIPO28G0005100, SPIPO28G0005300, SPIPO28G0005500, SPIPO28G0005000, SPIPO7G0050500, SPIPO15G0045200, SPIPO0G0094800
2. 13(S)-HPOTE => H2O + (9Z,13S,15Z)-12,13-epoxyoctadeca-9,11,15-trienoate (EC 4.2.1.92; RXN1F-19)
   enzyme: allene oxide synthase, encoded by SPIPO2G0116700, SPIPO2G0116500, SPIPO2G0116800, SPIPO2G0116600, SPIPO3G0112400
3. (9Z,13S,15Z)-12,13-epoxyoctadeca-9,11,15-trienoate => 12-oxo-cis-10,15-phytodienoate (EC 5.3.99.6; ALLENE-OXIDE-CYCLASE-RXN)
   enzyme: allene oxide cyclase, encoded by SPIPO14G0019700, SPIPO26G0008700
4. H+ + NADPH + 12-oxo-cis-10,15-phytodienoate => NADP+ + 3-oxo-2-(cis-2'-pentenyl)-cyclopentane-1-octanoate (EC 1.3.1.42; 12-OXOPHYTODIENOATE-REDUCTASE-RXN)
   enzyme: 12-oxophytodienoate reductase, encoded by SPIPO4G0079300, SPIPO4G0079500, SPIPO4G0079200, SPIPO4G0079400, SPIPO4G0079600, SPIPO4G0079100, SPIPO4G0079700, SPIPO15G0046700
5. 3-oxo-2-(cis-2'-pentenyl)-cyclopentane-1-octanoate + coenzyme A + ATP => 3-oxo-2-(cis-2'-pentenyl)-cyclopentane-1-octanoyl-CoA + AMP + diphosphate (EC 6.2.1; RXN-10695)
   enzyme: 3-oxo-2-(2'-[Z]-pentenyl)cyclopentane-1-octanoate CoA ligase, encoded by SPIPO4G0066400, SPIPO1G0075100, SPIPO1G0017200
6. 3-oxo-2-(cis-2'-pentenyl)-cyclopentane-1-octanoyl-CoA + dioxygen => 3-oxo-2-(cis-2'-pentenyl)-cyclopentane-1-(E-octa-2-enoyl)-CoA + hydrogen peroxide (EC 1.3.3.6; RXN-10696)
   enzyme: fatty-acyl coenzyme A oxidase, encoded by SPIPO16G0000800
7. 3-oxo-2-(cis-2'-pentenyl)-cyclopentane-1-(E-octa-2-enoyl)-CoA + H2O => 3-oxo-2-(cis-2'-pentenyl)-cyclopentane-1-(3R-hydroxyoctanoyl)-CoA (EC 4.2.1.17; RXN-10697)
   no enzyme is linked to this step in the database
8. NAD+ + 3-oxo-2-(cis-2'-pentenyl)-cyclopentane-1-(3R-hydroxyoctanoyl)-CoA => NADH + H+ + 3-oxo-2-(cis-2'-pentenyl)-cyclopentane-1-(3-oxooctanoyl)-CoA (EC 1.1.1.35; RXN-10698)
   no enzyme is linked to this step in the database
9. 3-oxo-2-(cis-2'-pentenyl)-cyclopentane-1-(3-oxooctanoyl)-CoA + coenzyme A => 3-oxo-2-(cis-2'-pentenyl)-cyclopentane-1-hexanoyl-CoA + acetyl-CoA (EC 2.3.1.16; RXN-10699)
   no enzyme is linked to this step in the database
10. 3-oxo-2-(cis-2'-pentenyl)-cyclopentane-1-hexanoyl-CoA + dioxygen => 3-oxo-2-(cis-2'-pentenyl)-cyclopentane-1-(E-hexa-2-enoyl)-CoA + hydrogen peroxide (EC 1.3.3.6; RXN-10706)
   enzyme: fatty-acyl coenzyme A oxidase, encoded by SPIPO16G0000800
11. 3-oxo-2-(cis-2'-pentenyl)-cyclopentane-1-(E-hexa-2-enoyl)-CoA + H2O => 3-oxo-2-(cis-2'-pentenyl)-cyclopentane-1-(3R-hydroxyhexanoyl)-CoA (EC 4.2.1.17; RXN-10704)
   no enzyme is linked to this step in the database
12. NAD+ + 3-oxo-2-(cis-2'-pentenyl)-cyclopentane-1-(3R-hydroxyhexanoyl)-CoA => NADH + H+ + 3-oxo-2-(cis-2'-pentenyl)-cyclopentane-1-(3-oxohexanoyl)-CoA (EC 1.1.1.35; RXN-10702)
   no enzyme is linked to this step in the database
13. 3-oxo-2-(cis-2'-pentenyl)-cyclopentane-1-(3-oxohexanoyl)-CoA + coenzyme A => 3-oxo-2-(cis-2'-pentenyl)-cyclopentane-1-butanoyl-CoA + acetyl-CoA (EC 2.3.1.16; RXN-10700)
   no enzyme is linked to this step in the database
14. 3-oxo-2-(cis-2'-pentenyl)-cyclopentane-1-butanoyl-CoA + dioxygen => 3-oxo-2-(cis-2'-pentenyl)-cyclopentane-1-(E-buta-2-enoyl)-CoA + hydrogen peroxide (EC 1.3.3.6; RXN-10707)
   no enzyme is linked to this step in the database
15. 3-oxo-2-(cis-2'-pentenyl)-cyclopentane-1-(E-buta-2-enoyl)-CoA + H2O => 3-oxo-2-(cis-2'-pentenyl)-cyclopentane-1-(3R-hydroxybutanoyl)-CoA (EC 4.2.1.17; RXN-10705)
   no enzyme is linked to this step in the database
16. NAD+ + 3-oxo-2-(cis-2'-pentenyl)-cyclopentane-1-(3R-hydroxybutanoyl)-CoA => NADH + H+ + 3-oxo-2-(cis-2'-pentenyl)-cyclopentane-1-(3-oxobutanoyl)-CoA (EC 1.1.1.35; RXN-10703)
   no enzyme is linked to this step in the database
17. 3-oxo-2-(cis-2'-pentenyl)-cyclopentane-1-(3-oxobutanoyl)-CoA + coenzyme A => (+)-7-epi-jasmonoyl-CoA + acetyl-CoA (EC 2.3.1.16; RXN-10701)
   no enzyme is linked to this step in the database
18. (+)-7-epi-jasmonoyl-CoA + H2O => H+ + (+)-7-epi-jasmonate + coenzyme A (EC 3.1.2.20; RXN-10708)
   no enzyme is linked to this step in the database
19. (+)-7-epi-jasmonate <=> (-)-jasmonate (RXN-745; spontaneous)

Genes (31): SPIPO0G0169900, SPIPO0G0030100, SPIPO28G0005200, SPIPO28G0005600, SPIPO28G0005700, SPIPO28G0005100, SPIPO28G0005300, SPIPO28G0005500, SPIPO28G0005000, SPIPO7G0050500, SPIPO15G0045200, SPIPO0G0094800, SPIPO2G0116700, SPIPO2G0116500, SPIPO2G0116800, SPIPO2G0116600, SPIPO3G0112400, SPIPO14G0019700, SPIPO26G0008700, SPIPO4G0079300, SPIPO4G0079500, SPIPO4G0079200, SPIPO4G0079400, SPIPO4G0079600, SPIPO4G0079100, SPIPO4G0079700, SPIPO15G0046700, SPIPO4G0066400, SPIPO1G0075100, SPIPO1G0017200, SPIPO16G0000800

Identifier: PWY-735
Synonyms: jasmonate biosynthesis
Pathway class: Jasmonate Biosynthesis; Fatty Acid Derivative Biosynthesis
Evidence in the reference record: computational

Summary (from the reference record of this pathway):
Jasmonic acid (JA), its cyclic precursors and derivatives are collectively referred to as jasmonates (JAs). Jasmonates are important intracellular regulators mediating diverse developmental processes, such as seed germination, flower and fruit development, leaf abscission, and senescence [PMID 11607536]. In addition, jasmonates induce plant defense responses against a group of pathogens [PMID 10066616] and mechanical or herbivorous insect-driven wounding [PMID 1594598]. JA biosynthesis starts with the conversion of linolenate to 12-oxo-phytodienoate (OPDA) in the chloroplast, by sequential actions of lipoxygenase (LOX), allene oxide synthase (AOS) and allene oxide cyclase (AOC). OPDA once formed in the chloroplast needs to be transported into the peroxisome where it is reduced by OPDA reductase to give rise to 3-oxo-2(cis-2'-pentenyl)-cyclopentane-1-octanoate (OPC8). OPC8, in its CoA form, is converted to JA by shortening six carbons from the octanoate side chain via three cycles of beta oxidation. The final steps of JA synthesis is catalyzed by three core enzymes of the beta-oxidation cycle, acyl-CoA oxidase (ACX), multifunctional protein containing 2-trans-enoyl-CoA hydratase and 3-hydroxyacyl-CoA dehydrogenase activities, and 3-ketoacyl-CoA thiolase (KAT). JA biosynthesis is regulated at the transcriptional level. Strong correlation of gene expression of the Arabidopsis OPR3 (At2g06050) with 13-LOX (At1g72520, At1g17420), AOC (At3g25780), AOS (At5g42650) and OPCL1 (At1g20510) was reported in [PMID 16963437].
